RNA processing > messenger ribonucleoparticle (mRNP) export > TREX/THO mRNP trafficking complex > THO subcomplex > component THOC3/Tex1
Physcomitrium patens, MapMan bin assignment (PLAZA 5.0)

Identifier: 16.10.1.1.3
Parent bin: RNA processing > messenger ribonucleoparticle (mRNP) export > TREX/THO mRNP trafficking complex > THO subcomplex

Genes assigned to this bin (1):
- LOC112292071 (THO complex subunit 3)
